Adenosylcobalamin biosynthesis in Filibacter tadaridae

Class: Cofactor biosynthesis. Proteins placed by automatic annotation (unreviewed entries).

Sub-pathway: adenosylcobalamin from cob(II)yrinate a,c-diamide
Step 2 of 7: corrinoid adenosyltransferase (EC 2.5.1.17). Genes: yvqK (FILTAD_00324, A0A3P5WCI6)
  2 cob(II)yrinate a,c diamide + reduced [electron-transfer flavoprotein] + 2 ATP = 2 adenosylcob(III)yrinate a,c-diamide + 2 triphosphate + oxidized [electron-transfer flavoprotein] + 3 H(+) [RHEA:11528]
  2 cob(II)alamin + reduced [electron-transfer flavoprotein] + 2 ATP = 2 adenosylcob(III)alamin + 2 triphosphate + oxidized [electron-transfer flavoprotein] + 3 H(+) [RHEA:28671]
Step 5 of 7: adenosylcobinamide-phosphate guanylyltransferase (EC 2.7.7.62); adenosylcobinamide kinase (EC 2.7.1.156). Genes: cobP (FILTAD_00319, A0A3P5W7P4)
  adenosylcob(III)inamide phosphate + GTP + H(+) = adenosylcob(III)inamide-GDP + diphosphate [RHEA:22712]
  adenosylcob(III)inamide + GTP = adenosylcob(III)inamide phosphate + GDP + H(+) [RHEA:15765]
  adenosylcob(III)inamide + ATP = adenosylcob(III)inamide phosphate + ADP + H(+) [RHEA:15769]
Step 7 of 7: adenosylcobinamide-GDP ribazoletransferase (EC 2.7.8.26). Genes: cobS (FILTAD_00321, A0A3P5WDV7)
  alpha-ribazole 5'-phosphate + adenosylcob(III)inamide-GDP = adenosylcob(III)alamin 5'-phosphate + GMP + H(+) [RHEA:23560]
  alpha-ribazole + adenosylcob(III)inamide-GDP = adenosylcob(III)alamin + GMP + H(+) [RHEA:16049]

Not placed at a step:
Member: threonine-phosphate decarboxylase (EC 4.1.1.81). Genes: cobD (FILTAD_00318, A0A3P5WFM0)
  O-phospho-L-threonine + H(+) = (R)-1-aminopropan-2-yl phosphate + CO2 [RHEA:11492]
Other members. Genes: cobD (FILTAD_00317, A0A3P5WI80), FILTAD_00323 (A0A3P5WTW2), cobQ (FILTAD_00320, A0A3P5WWX7)
